Organism: Hymenobacter edaphi. Proteins placed by automatic annotation (unreviewed entries).

Member: lipid IVA 3-deoxy-D-manno-octulosonic acid transferase (EC 2.4.99.12). Genes: DLM85_02745 (A0A328BRA6)
  lipid IVA (E. coli) + CMP-3-deoxy-beta-D-manno-octulosonate = alpha-Kdo-(2->6)-lipid IVA (E. coli) + CMP + H(+) [RHEA:28066]

Pathway: LPS core biosynthesis (bacterial outer membrane biogenesis) in Hymenobacter edaphi.
